S-adenosyl-L-methionine biosynthesis in Vreelandella nanhaiensis

Class: Amino-acid biosynthesis. Proteins placed by automatic annotation (unreviewed entries).

Sub-pathway: S-adenosyl-L-methionine from L-methionine
Step 1 of 1: methionine adenosyltransferase (EC 2.5.1.6). Genes: metK (ELY38_05345, A0A3S1DS79)
  L-methionine + ATP + H2O = S-adenosyl-L-methionine + phosphate + diphosphate [RHEA:21080]
